Organism: Citrus clementina
Source: MapMan bin assignment (PLAZA 5.0)

Genes assigned to this bin (2):
- LOC18055814 (vacuolar protein sorting-associated protein 51 homolog)
- LOC18047467 (vacuolar protein sorting-associated protein 51 homolog)

MapMan bin: Vesicle trafficking > post-Golgi trafficking > vesicle tethering > GARP/EARP complexes > component VPS51/UNH
Identifier: 22.3.4.8.1
Parent bin: Vesicle trafficking > post-Golgi trafficking > vesicle tethering > GARP/EARP complexes
